Pathway: Peptidoglycan biosynthesis - Acinetobacter shaoyimingii
KEGG pathway asha00550
Organism: Acinetobacter shaoyimingii (Prokaryotes > Bacteria > other Gammaproteobacteria > Acinetobacter)
Genes are placed on KEGG's reference pathway by orthology. The organism may not use every step.
Class: Metabolism > Glycan biosynthesis and metabolism

Peptidoglycan is a macromolecule made of long aminosugar strands cross-linked by short peptides. It forms the cell wall in bacteria surrounding the cytoplasmic membrane. The glycan strands are typically comprised of repeating N-acetylglucosamine (GlcNAc) and N-acetylmuramic acid (MurNAc) disaccharides. Each MurNAc is linked to a peptide of three to five amino acid residues. Disaccharide subunits are first assembled on the cytoplasmic side of the bacterial membrane on a polyisoprenoid anchor (lipid I and II). Polymerization of disaccharide subunits by transglycosylases and cross-linking of glycan strands by transpeptidases occur on the other side of the membrane. Bacterial cell wall biosynthesis inhibitors form a major class of antibiotics.

Reactions:
- UDP-N-acetyl-alpha-D-glucosamine => UDP-N-acetyl-3-(1-carboxyvinyl)-D-glucosamine. Phosphoenolpyruvate + UDP-N-acetyl-alpha-D-glucosamine <=> UDP-N-acetyl-3-(1-carboxyvinyl)-D-glucosamine + Orthophosphate (R00660, EC 2.5.1.7). Catalysed by UDP-N-acetylglucosamine 1-carboxyvinyltransferase: murA (G8E00_03840).
- UDP-N-acetyl-3-(1-carboxyvinyl)-D-glucosamine => UDP-N-acetylmuramate. UDP-N-acetylmuramate + NAD+ <=> UDP-N-acetyl-3-(1-carboxyvinyl)-D-glucosamine + NADH + H+ (R03191, EC 1.3.1.98). Catalysed by UDP-N-acetylmuramate dehydrogenase: murB (G8E00_06975).
- UDP-N-acetylmuramate => UDP-N-acetylmuramoyl-L-alanine. ATP + UDP-N-acetylmuramate + L-Alanine <=> ADP + Orthophosphate + UDP-N-acetylmuramoyl-L-alanine (R03193, EC 6.3.2.8). Catalysed by UDP-N-acetylmuramate--alanine ligase: murC (G8E00_00870).
- UDP-N-acetylmuramoyl-L-alanine => UDP-N-acetylmuramoyl-L-alanyl-D-glutamate. ATP + UDP-N-acetylmuramoyl-L-alanine + D-Glutamate <=> ADP + Orthophosphate + UDP-N-acetylmuramoyl-L-alanyl-D-glutamate (R02783, EC 6.3.2.9). Catalysed by UDP-N-acetylmuramoylalanine--D-glutamate ligase: G8E00_14865.
- UDP-N-acetylmuramoyl-L-alanyl-gamma-D-glutamyl-L-lysine + D-Alanyl-D-alanine => UDPMurNAc(oyl-L-Ala-D-gamma-Glu-L-Lys-D-Ala-D-Ala). ATP + UDP-N-acetylmuramoyl-L-alanyl-gamma-D-glutamyl-L-lysine + D-Alanyl-D-alanine <=> ADP + Orthophosphate + UDPMurNAc(oyl-L-Ala-D-gamma-Glu-L-Lys-D-Ala-D-Ala) (R04573, EC 6.3.2.10). Catalysed by UDP-N-acetylmuramoyl-tripeptide--D-alanyl-D-alanine ligase: murF (G8E00_01545).
- UDPMurNAc(oyl-L-Ala-D-gamma-Glu-L-Lys-D-Ala-D-Ala) + di-trans,poly-cis-Undecaprenyl phosphate => MurAc(oyl-L-Ala-D-gamma-Glu-L-Lys-D-Ala-D-Ala)-diphospho-undecaprenol. UDPMurNAc(oyl-L-Ala-D-gamma-Glu-L-Lys-D-Ala-D-Ala) + di-trans,poly-cis-Undecaprenyl phosphate <=> UMP + MurAc(oyl-L-Ala-D-gamma-Glu-L-Lys-D-Ala-D-Ala)-diphospho-undecaprenol (R05629, EC 2.7.8.13). Catalysed by phospho-N-acetylmuramoyl-pentapeptide-transferase: G8E00_01550.
- MurAc(oyl-L-Ala-D-gamma-Glu-L-Lys-D-Ala-D-Ala)-diphospho-undecaprenol => Undecaprenyl-diphospho-N-acetylmuramoyl-(N-acetylglucosamine)-L-alanyl-gamma-D-glutamyl-L-lysyl-D-alanyl-D-alanine. MurAc(oyl-L-Ala-D-gamma-Glu-L-Lys-D-Ala-D-Ala)-diphospho-undecaprenol + UDP-N-acetyl-alpha-D-glucosamine <=> Undecaprenyl-diphospho-N-acetylmuramoyl-(N-acetylglucosamine)-L-alanyl-gamma-D-glutamyl-L-lysyl-D-alanyl-D-alanine + UDP (R05662, EC 2.4.1.227). Catalysed by UDP-N-acetylglucosamine--N-acetylmuramyl-(pentapeptide) pyrophosphoryl-undecaprenol N-acetylglucosamine transferase: murG (G8E00_00865).
- UDP-N-acetylmuramoyl-L-alanyl-D-glutamate => UDP-N-acetylmuramoyl-L-alanyl-gamma-D-glutamyl-meso-2,6-diaminopimelate. ATP + UDP-N-acetylmuramoyl-L-alanyl-D-glutamate + meso-2,6-Diaminoheptanedioate <=> ADP + Orthophosphate + UDP-N-acetylmuramoyl-L-alanyl-gamma-D-glutamyl-meso-2,6-diaminopimelate (R02788, EC 6.3.2.13). Catalysed by UDP-N-acetylmuramoyl-L-alanyl-D-glutamate--2,6-diaminopimelate ligase: G8E00_01540.
- UDP-N-acetylmuramoyl-L-alanyl-gamma-D-glutamyl-meso-2,6-diaminopimelate + D-Alanyl-D-alanine => UDP-N-acetylmuramoyl-L-alanyl-D-glutamyl-6-carboxy-L-lysyl-D-alanyl-D-alanine. ATP + UDP-N-acetylmuramoyl-L-alanyl-gamma-D-glutamyl-meso-2,6-diaminopimelate + D-Alanyl-D-alanine <=> ADP + Orthophosphate + UDP-N-acetylmuramoyl-L-alanyl-D-glutamyl-6-carboxy-L-lysyl-D-alanyl-D-alanine (R04617, EC 6.3.2.10). Catalysed by UDP-N-acetylmuramoyl-tripeptide--D-alanyl-D-alanine ligase: murF.
- UDP-N-acetylmuramoyl-L-alanyl-D-glutamyl-6-carboxy-L-lysyl-D-alanyl-D-alanine + di-trans,poly-cis-Undecaprenyl phosphate => Undecaprenyl-diphospho-N-acetylmuramoyl-L-alanyl-D-glutamyl-meso-2,6-diaminopimeloyl-D-alanyl-D-alanine. UDP-N-acetylmuramoyl-L-alanyl-D-glutamyl-6-carboxy-L-lysyl-D-alanyl-D-alanine + di-trans,poly-cis-Undecaprenyl phosphate <=> UMP + Undecaprenyl-diphospho-N-acetylmuramoyl-L-alanyl-D-glutamyl-meso-2,6-diaminopimeloyl-D-alanyl-D-alanine (R05630, EC 2.7.8.13). Catalysed by phospho-N-acetylmuramoyl-pentapeptide-transferase: G8E00_01550.
- Undecaprenyl-diphospho-N-acetylmuramoyl-L-alanyl-D-glutamyl-meso-2,6-diaminopimeloyl-D-alanyl-D-alanine => Undecaprenyl-diphospho-N-acetylmuramoyl-(N-acetylglucosamine)-L-alanyl-D-glutamyl-meso-2,6-diaminopimeloyl-D-alanyl-D-alanine. Undecaprenyl-diphospho-N-acetylmuramoyl-L-alanyl-D-glutamyl-meso-2,6-diaminopimeloyl-D-alanyl-D-alanine + UDP-N-acetyl-alpha-D-glucosamine <=> Undecaprenyl-diphospho-N-acetylmuramoyl-(N-acetylglucosamine)-L-alanyl-D-glutamyl-meso-2,6-diaminopimeloyl-D-alanyl-D-alanine + UDP (R05032, EC 2.4.1.227). Catalysed by UDP-N-acetylglucosamine--N-acetylmuramyl-(pentapeptide) pyrophosphoryl-undecaprenol N-acetylglucosamine transferase: murG.
- UDP-N-acetyl-3-(1-carboxyvinyl)-D-glucosamine => UDP-N-acetylmuramate. UDP-N-acetylmuramate + NADP+ <=> UDP-N-acetyl-3-(1-carboxyvinyl)-D-glucosamine + NADPH + H+ (R03192, EC 1.3.1.98). Catalysed by UDP-N-acetylmuramate dehydrogenase: murB.
- D-Alanine <=> D-Alanyl-D-alanine. ATP + 2 D-Alanine <=> ADP + Orthophosphate + D-Alanyl-D-alanine (R01150, EC 6.3.2.4). Catalysed by D-alanine-D-alanine ligase: G8E00_00875.
- trans,trans-Farnesyl diphosphate => di-trans,poly-cis-Undecaprenyl diphosphate. trans,trans-Farnesyl diphosphate + 8 Isopentenyl diphosphate <=> di-trans,poly-cis-Undecaprenyl diphosphate + 8 Diphosphate (R06447, EC 2.5.1.31). Catalysed by undecaprenyl diphosphate synthase: uppS (G8E00_08660).
- di-trans,poly-cis-Undecaprenyl diphosphate => di-trans,poly-cis-Undecaprenyl phosphate. di-trans,poly-cis-Undecaprenyl diphosphate + H2O <=> di-trans,poly-cis-Undecaprenyl phosphate + Orthophosphate (R05627, EC 3.6.1.27). Catalysed by undecaprenyl-diphosphatase: G8E00_03920; undecaprenyl-diphosphatase: G8E00_04705, G8E00_13515.

Other genes on the map:
- mtgA (G8E00_04515): monofunctional biosynthetic peptidoglycan transglycosylase [K03814; EC 2.4.99.28]
- ponA (G8E00_01560): penicillin-binding protein PBP1a [K05366; EC 2.4.99.28, 3.4.16.4]
- mrcB (G8E00_05640): penicillin-binding protein 1B [K05365; EC 2.4.99.28, 3.4.16.4]
- mrdA (G8E00_05090): penicillin-binding protein 2 [K05515; EC 3.4.16.4]
- ftsI (G8E00_01535): penicillin-binding protein PBP3 [K03587; EC 3.4.16.4]
- G8E00_05795: D-alanyl-D-alanine carboxypeptidase PBP6B [K07258; EC 3.4.16.4]
- dacC (G8E00_10570): D-alanyl-D-alanine carboxypeptidase PBP5/6 [K07258; EC 3.4.16.4]
